UBTF: predicted functional interactions
Reactome functional interaction network. Organism: Homo sapiens.

- UBTF has a predicted functional interaction (classifier score) with EWSR1 (0.88), MYBBP1A (0.94), SIRT7 (0.91), SMARCA5 (0.91).